Protein biosynthesis > ribosome biogenesis > large ribosomal subunit (LSU) > LSU proteome > component RPL8
Aquilegia oxysepala, MapMan bin assignment (PLAZA 5.0)

Identifier: 17.1.2.1.7
Parent bin: Protein biosynthesis > ribosome biogenesis > large ribosomal subunit (LSU) > LSU proteome

Genes assigned to this bin (2):
- Aqoxy4G01905
- Aqoxy7G00276
